Pathway: Polyketide sugar unit biosynthesis - Brevibacillus agri
KEGG pathway bagr00523
Organism: Brevibacillus agri (Prokaryotes > Bacteria > Bacilli > Brevibacillus)
The steps and any description are KEGG's general ones. This genome's genes are matched to them by orthology.
Class: Metabolism > Metabolism of terpenoids and polyketides

## Reactions
  D-Glucose 1-phosphate => dTDP-glucose. dTTP + D-Glucose 1-phosphate <=> Diphosphate + dTDP-glucose (R02328, EC 2.7.7.24). Catalysed by glucose-1-phosphate thymidylyltransferase: BA6348_16495.
  dTDP-4-dehydro-beta-L-rhamnose => dTDP-L-rhamnose. dTDP-L-rhamnose + NADP+ <=> dTDP-4-dehydro-beta-L-rhamnose + NADPH + H+ (R02777, EC 1.1.1.133). Catalysed by dTDP-4-dehydrorhamnose reductase: BA6348_08875.

## Compounds on the reference map, across all species
D-Glucose 1-phosphate; dTDP-4-dehydro-beta-L-rhamnose; dTDP-glucose; dTDP-6-deoxy-beta-L-talose; dTDP-L-rhamnose; dTDP-4-amino-4,6-dideoxy-D-glucose; dTDP-D-glucuronate; dTDP-3,4-dioxo-2,6-dideoxy-D-glucose; dTDP-D-fucose; dTDP-4-dimethylamino-4,6-dideoxy-5-C-methyl-D-allose; dTDP-4-oxo-5-C-methyl-L-rhamnose; dTDP-4-amino-4,6-dideoxy-5-C-methyl-D-allose; dTDP-4-oxo-6-deoxy-D-glucose; dTDP-3-oxo-6-deoxy-D-glucose; dTDP-3-oxo-4,6-dideoxy-D-glucose; dTDP-3-amino-3,4,6-trideoxy-D-glucose; dTDP-D-desosamine; dTDP-6-deoxy-D-allose; dTDP-3-methyl-4-oxo-2,6-dideoxy-L-allose; dTDP-L-mycarose; Maltol; dTDP-L-megosamine; dTDP-L-olivose; dTDP-L-oleandrose; dTDP-4-oxo-2,6-dideoxy-D-glucose; dTDP-3-amino-3,6-dideoxy-D-glucose; dTDP-4-oxo-6-deoxy-D-allose; dTDP-4-oxo-2,6-dideoxy-L-mannose; dTDP-4-oxo-2,6-dideoxy-D-allose; dTDP-D-mycaminose; dTDP-3-amino-2,3,6-trideoxy-4-keto-D-glucose; dTDP-5-dimethyl-L-lyxose; dTDP-3-oxo-2,6-dideoxy-D-glucose; dTDP-2,6-dideoxy-D-kanosamine; dTDP-D-angolosamine; dTDP-4-oxo-2,3,6-trideoxy-D-glucose; dTDP-4-amino-2,3,4,6-tetradeoxy-D-glucose; dTDP-D-forosamine; dTDP-3-methyl-4-oxo-2,6-dideoxy-D-glucose; dTDP-3-amino-3,6-dideoxy-alpha-D-galactopyranose; dTDP-3-dimethylamino-3,6-dideoxy-alpha-D-galactopyranose; dTDP-3-dehydro-6-deoxy-alpha-D-galactopyranose; dTDP-3-acetamido-3,6-dideoxy-alpha-D-galactopyranose; dTDP-alpha-D-fucofuranose; dTDP-3-O-methyl-4-oxo-2,6-dideoxy-L-mannose; dTDP-3-N,N-dimethylamino-2,3,6-trideoxy-4-keto-D-glucose; dTDP-3-N,N-dimethylamino-4-oxo-2,3,6-trideoxy-L-allose; dTDP-4-hydroxyamino-4,6-dideoxy-alpha-D-glucose; dTDP-4-deoxy-4-thio-alpha-D-digitoxose; dTDP-3-O-methyl-beta-L-rhamnose; dTDP-4-oxo-alpha-D-xylose; dTDP-4-oxo-2-deoxy-alpha-D-pentos-2-ene; dTDP-4-oxo-2-deoxy-beta-L-xylose; dTDP-4-amino-2,4-dideoxy-beta-L-xylose; dTDP-4-methylamino-2,4-dideoxy-beta-L-xylose; dTDP-4-ethylamino-3-O-methyl-2,4-dideoxy-L-threo-pentopyranose; dTDP-3-methyl-4-oxo-alpha-D-ribopyranose; dTDP-madurosamine

## Related pathways
  Novobiocin biosynthesis; Amino sugar and nucleotide sugar metabolism; Streptomycin biosynthesis
